Succinyl-CoA degradation in Tenebrio molitor

Class: Ketone metabolism. Proteins placed by automatic annotation (unreviewed entries).

Other members. Genes: GEV33_003405 (A0A8J6HS74)
